Organism: Mus musculus (translated from human by orthology)

Regulation collected from pathway and interaction resources:
1. Signalling regulators without a cited paper, each activates [this gene product]: Ctnnb1, Tcf7l2 [Wang]
2. Binding partners, no direction known: Appbp2 [HPRD, SPIKE; PMID 16189514]; Gm49325 [HINT, HuRI, IntAct; PMID 35914814, 32296183]; Pnma1 [HINT, HuRI, IntAct; PMID 25910212, 33961781, 25416956, 32296183]; Sumo1 [HINT, IntAct, Lit-BM-17; PMID 16524884, 25910212, 25416956, 19416967]; Sumo2 [HINT, HuRI, IntAct; PMID 35914814, 32296183]; Sumo3 [HINT, HuRI, IntAct; PMID 35914814, 32296183]; Tfcp2 [HINT, IntAct; PMID 25910212, 25416956]

Target: Zcchc12
Identifier: Q9CZA5
Protein name: Zinc finger CCHC domain-containing protein 12